L-tryptophan biosynthesis in Maudiozyma saulgeensis

Class: Amino-acid biosynthesis. Proteins placed by automatic annotation (unreviewed entries).

Sub-pathway: L-tryptophan from chorismate
Step 3 of 5: phosphoribosylanthranilate isomerase (EC 5.3.1.24). Genes: KASA_0K00737G (A0A1X7R6W3)
  N-(5-phospho-beta-D-ribosyl)anthranilate = 1-(2-carboxyphenylamino)-1-deoxy-D-ribulose 5-phosphate [RHEA:21540]
Step 4 of 5: indole-3-glycerol-phosphate synthase (EC 4.1.1.48); anthranilate synthase (EC 4.1.3.27). Genes: KASA_0P06820G (A0A1X7R1J1)
  1-(2-carboxyphenylamino)-1-deoxy-D-ribulose 5-phosphate + H(+) = (1S,2R)-1-C-(indol-3-yl)glycerol 3-phosphate + CO2 + H2O [RHEA:23476]
  chorismate + L-glutamine = anthranilate + pyruvate + L-glutamate + H(+) [RHEA:21732]
Step 5 of 5: tryptophan synthase (EC 4.2.1.20). Genes: KASA_0M04048G (A0A1X7R5V3)
  (1S,2R)-1-C-(indol-3-yl)glycerol 3-phosphate + L-serine = D-glyceraldehyde 3-phosphate + L-tryptophan + H2O [RHEA:10532]

Not placed at a step:
Other members. Genes: KASA_0Q07117G (A0A1X7QY31)
